Tetrahydrofolate biosynthesis in Candidatus Formimonas warabiya

Class: Cofactor biosynthesis. Proteins placed by automatic annotation (unreviewed entries).

Sub-pathway: 2-amino-4-hydroxy-6-hydroxymethyl-7,8-dihydropteridine diphosphate from 7,8-dihydroneopterin triphosphate
Step 3 of 4: dihydroneopterin aldolase (EC 4.1.2.25). Genes: DCMF_21865 (A0A3G1L2G0)
  7,8-dihydroneopterin = 6-hydroxymethyl-7,8-dihydropterin + glycolaldehyde [RHEA:10540]
Step 4 of 4: 2-amino-4-hydroxy-6-hydroxymethyldihydropteridine diphosphokinase (EC 2.7.6.3). Genes: DCMF_21870 (A0A3G1KXW5)
  6-hydroxymethyl-7,8-dihydropterin + ATP = (7,8-dihydropterin-6-yl)methyl diphosphate + AMP + H(+) [RHEA:11412]

Sub-pathway: 7,8-dihydrofolate from 2-amino-4-hydroxy-6-hydroxymethyl-7,8-dihydropteridine diphosphate and 4-aminobenzoate
Step 1 of 2: dihydropteroate synthase (EC 2.5.1.15). Genes: DCMF_21860 (A0A3G1KX49)
  (7,8-dihydropterin-6-yl)methyl diphosphate + 4-aminobenzoate = 7,8-dihydropteroate + diphosphate [RHEA:19949]
